Dimethylallyl diphosphate biosynthesis in Spinactinospora alkalitolerans

Class: Isoprenoid biosynthesis. Proteins placed by automatic annotation (unreviewed entries).

Sub-pathway: dimethylallyl diphosphate from (2E)-4-hydroxy-3-methylbutenyl diphosphate
Step 1 of 1: 4-hydroxy-3-methylbut-2-enyl diphosphate reductase (EC 1.17.7.4). Genes: ispH (HDA32_005280, A0A852U8A9)
  isopentenyl diphosphate + 2 oxidized [2Fe-2S]-[ferredoxin] + H2O = (2E)-4-hydroxy-3-methylbut-2-enyl diphosphate + 2 reduced [2Fe-2S]-[ferredoxin] + 2 H(+) [RHEA:24488]
  dimethylallyl diphosphate + 2 oxidized [2Fe-2S]-[ferredoxin] + H2O = (2E)-4-hydroxy-3-methylbut-2-enyl diphosphate + 2 reduced [2Fe-2S]-[ferredoxin] + 2 H(+) [RHEA:24825]
Step 1 of 1: 4-hydroxy-3-methylbut-2-enyl diphosphate reductase (EC 1.17.7.4). Genes: ispH (HDA32_000750, A0A852TUM8)
  dimethylallyl diphosphate + 2 oxidized [2Fe-2S]-[ferredoxin] + H2O = (2E)-4-hydroxy-3-methylbut-2-enyl diphosphate + 2 reduced [2Fe-2S]-[ferredoxin] + 2 H(+) [RHEA:24825]
  isopentenyl diphosphate + 2 oxidized [2Fe-2S]-[ferredoxin] + H2O = (2E)-4-hydroxy-3-methylbut-2-enyl diphosphate + 2 reduced [2Fe-2S]-[ferredoxin] + 2 H(+) [RHEA:24488]

Sub-pathway: dimethylallyl diphosphate from isopentenyl diphosphate
Step 1 of 1: isopentenyl-diphosphate Delta-isomerase (EC 5.3.3.2). Genes: idi (HDA32_002366, A0A852TS78)
  isopentenyl diphosphate = dimethylallyl diphosphate [RHEA:23284]
